One subsystem of EMBL GEMs Chryseobacterium aquaticum KCTC 12483, a genome-scale metabolic model of Chryseobacterium aquaticum KCTC 12483: 13 reactions and 11 genes.
The model file names no subsystems; reactions are grouped by the subsystem or pathway that their identifiers have in BiGG, VMH, KEGG or MetaCyc, so a group may be only a fragment of its pathway.

1. Imidazoleglycerol-phosphate dehydratase, EC 4.2.1.19
   D-erythro-1-(Imidazol-4-yl)glycerol 3-phosphate => H2O + 3-(Imidazol-4-yl)-2-oxopropyl phosphate  (cytosol)
   Genes: WP_056014256.1

2. Histidinol-phosphate transaminase, EC 2.6.1.9
   L-Glutamate + 3-(Imidazol-4-yl)-2-oxopropyl phosphate => 2-Oxoglutarate + L-Histidinol phosphate  (cytosol)
   Genes: WP_056014253.1

3. Histidinol-phosphatase, EC 3.1.3.15
   H2O + L-Histidinol phosphate => L-Histidinol + Phosphate  (cytosol)
   Genes: WP_056014256.1

4. Histidinol dehydrogenase, EC 1.1.1.23
   H2O + L-Histidinol + 2 NAD+ => 3 H+ + L-Histidine + 2 NADH  (cytosol)
   Genes: WP_056014251.1

5. Histidase r, EC 4.3.1.3
   L-Histidine => Ammonium + Urocanate  (cytosol)
   Genes: WP_056016204.1

6. Urocanase, EC 4.2.1.49
   H2O + Urocanate => 4-Imidazolone-5-propanoate  (cytosol)
   Genes: WP_056013655.1

7. Imidazolonepropionase, EC 3.5.2.7
   H2O + 4-Imidazolone-5-propanoate => H+ + N-Formimidoyl-L-glutamate  (cytosol)
   Genes: WP_056013281.1

8. Formimidoylglutamase, EC 3.5.3.8
   H+ + H2O + N-Formimidoyl-L-glutamate => L-Glutamate + Formamide  (cytosol)
   Genes: WP_056013283.1

9. Phosphoribosylpyrophosphate synthetase, EC 2.7.6.1
   ATP + Alpha-D-Ribose 5-phosphate <=> AMP + H+ + 5-Phospho-alpha-D-ribose 1-diphosphate  (cytosol)
   Genes: WP_050378062.1

10. ATP phosphoribosyltransferase, EC 2.4.2.17
   ATP + 5-Phospho-alpha-D-ribose 1-diphosphate => Diphosphate + 1-(5-Phosphoribosyl)-ATP  (cytosol)
   Genes: WP_056015287.1

11. Phosphoribosyl-ATP pyrophosphatase, EC 3.6.1.31
   H2O + 1-(5-Phosphoribosyl)-ATP => H+ + Diphosphate + 1-(5-Phosphoribosyl)-AMP  (cytosol)
   Genes: WP_056014251.1 or WP_056014268.1

12. Phosphoribosyl-AMP cyclohydrolase, EC 3.5.4.19
   H2O + 1-(5-Phosphoribosyl)-AMP => 1-(5-Phosphoribosyl)-5-[(5-phosphoribosylamino)methylideneamino]imidazole-4-carboxamide  (cytosol)
   Genes: WP_056014251.1 or WP_056014268.1

13. 1-(5-phosphoribosyl)-5-[(5-phosphoribosylamino)methylideneamino)imidazole-4-carboxamide isomerase, EC 5.3.1.16
   1-(5-Phosphoribosyl)-5-[(5-phosphoribosylamino)methylideneamino]imidazole-4-carboxamide <=> 5-[(5-phospho-1-deoxyribulos-1-ylamino)methylideneamino]-1-(5-phosphoribosyl)imidazole-4-carboxamide  (cytosol)
   Genes: WP_056014262.1

Subsystem: Histidine metabolism